Arginine biosynthesis in Lutibacter profundi LP1

Genome GCF_001543325.1 (Bacteroidota); 10 of 12 orthologous groups present.

- ArgA, N-acetylglutamate synthase (COG1246; EC 2.3.1.1): Lupro_RS13055 (WP_068211250.1, 163 aa)
- ArgB, N-acetylglutamate kinase (COG0548; EC 2.7.2.8): Lupro_RS10930 (WP_068210106.1, 259 aa)
- ArgC, N-acetyl-gamma-glutamylphosphate reductase (COG0002; EC 1.2.1.38): Lupro_RS10900 (WP_068210086.1, 325 aa)
- ArgD, Acetylornithine aminotransferase (COG4992; EC 2.6.1.11;EC 2.6.1.17): Lupro_RS01550 (WP_068205736.1, 395 aa), Lupro_RS03320 (WP_068206245.1, 413 aa), Lupro_RS10910 (WP_068210093.1, 376 aa)
- ArgE, Acetylornithine deacetylase (COG0624; EC 3.5.1.16): Lupro_RS01425 (WP_068205715.1, 433 aa), Lupro_RS04665 (WP_068206723.1, 498 aa), Lupro_RS05865 (WP_068207232.1, 462 aa), Lupro_RS10935 (WP_068210108.1, 352 aa), Lupro_RS11880 (WP_068210629.1, 266 aa)
- CarA, Carbamoylphosphate synthase small subunit (COG0505; EC 6.3.5.5): Lupro_RS04965 (WP_068206822.1, 368 aa)
- CarB, Carbamoylphosphate synthase large subunit (COG0458; EC 6.3.5.5): Lupro_RS00430 (WP_068205538.1, 949 aa), Lupro_RS02645 (WP_068206041.1, 347 aa), Lupro_RS03250 (WP_068206222.1, 390 aa)
- ArgF, Ornithine carbamoyltransferase (COG0078; EC 2.1.3.3): Lupro_RS10925 (WP_068210103.1, 317 aa)
- ArgG, Argininosuccinate synthase (COG0137; EC 6.3.4.5): Lupro_RS10895 (WP_068210082.1, 395 aa)
- ArgH, Argininosuccinate lyase (COG0165; EC 4.3.2.1): Lupro_RS10940 (WP_068211600.1, 425 aa)
Not found in this genome: ArgJ (COG1364), ArgD (COG0160)
